# Aminobenzoate degradation - Fervidibacillus albus
KEGG pathway faf00627
Organism: Fervidibacillus albus (Prokaryotes > Bacteria > Bacilli > Fervidibacillus)
The steps and any description are KEGG's general ones. This genome's genes are matched to them by orthology.
Only part of this genome's gene assignments is listed here.
Class: Metabolism > Xenobiotics biodegradation and metabolism

## Reactions
  Benzoyl phosphate => Benzoate. Benzoyl phosphate + H2O <=> Benzoate + Orthophosphate (R01421, EC 3.6.1.7). Catalysed by acylphosphatase: OE104_14875.
  Crotonoyl-CoA => (S)-3-Hydroxybutanoyl-CoA. (S)-3-Hydroxybutanoyl-CoA <=> Crotonoyl-CoA + H2O (R03026, EC 4.2.1.17). Catalysed by enoyl-CoA hydratase: OE104_01055.
